Metabolic network rhea_XANCP of Xanthomonas campestris pv. campestris (strain ATCC 33913 / DSM 3586 / NCPPB 528 / LMG 568 / P 25): one group of reactions.

- glutamyl-tRNA reductase: tRNA(Glu) + NADP(+) + (S)-4-amino-5-oxopentanoate <=> NADPH + L-Glutamyl-tRNA(Glu) [generic compartment 1]. Genes: XCC0868
- N-acetyl-gamma-glutamyl-phosphate reductase: N-acetyl-L-glutamate 5-semialdehyde + NADP(+) + phosphate <=> NADPH + N-acetyl-L-glutamyl 5-phosphate + H(+) [generic compartment 1]. Genes: XCC2243
- betaine-aldehyde dehydrogenase: NADH + 2 H(+) + glycine betaine <=> NAD(+) + betaine aldehyde + H2O [generic compartment 1]. Genes: XCC3404 or XCC3403
- glutamate-5-semialdehyde dehydrogenase: L-glutamate 5-semialdehyde + NADP(+) + phosphate <=> L-glutamyl 5-phosphate + NADPH + H(+) [generic compartment 1]. Genes: XCC2238

Group: Oxidoreductases: acting on the aldehyde or oxo group of donors (EC 1.2)
